Propanoate degradation in Pseudomonas jilinensis

Class: Organic acid metabolism. Proteins placed by automatic annotation (unreviewed entries).

Member: aconitate hydratase (EC 4.2.1.3); 2-methylisocitrate dehydratase (EC 4.2.1.99). Genes: acnB (C2846_03165, A0A396SGH7)
  citrate = D-threo-isocitrate [RHEA:10336]
  (2S,3R)-3-hydroxybutane-1,2,3-tricarboxylate = 2-methyl-cis-aconitate + H2O [RHEA:17941]
Member: methylisocitrate lyase (EC 4.1.3.30). Genes: prpB (C2846_02265, A0A396S0T3)
  (2S,3R)-3-hydroxybutane-1,2,3-tricarboxylate = pyruvate + succinate [RHEA:16809]
Member: 2-methylcitrate dehydratase (EC 4.2.1.79). Genes: prpD (C2846_02285, A0A396S455)
  (2S,3S)-2-methylcitrate = 2-methyl-cis-aconitate + H2O [RHEA:17725]
